NAD(+) biosynthesis in Habropoda laboriosa

Class: Cofactor biosynthesis. Proteins placed by automatic annotation (unreviewed entries).

Sub-pathway: nicotinate D-ribonucleotide from nicotinate
Step 1 of 1: nicotinate phosphoribosyltransferase (EC 6.3.4.21). Genes: WH47_03646 (A0A0L7RID7)
  5-phospho-alpha-D-ribose 1-diphosphate + nicotinate + ATP + H2O = nicotinate beta-D-ribonucleotide + ADP + phosphate + diphosphate [RHEA:36163]

Sub-pathway: deamido-NAD(+) from nicotinate D-ribonucleotide
Step 1 of 1: nicotinate-nucleotide adenylyltransferase (EC 2.7.7.18). Genes: WH47_00955 (A0A0L7QKA7)
  nicotinate beta-D-ribonucleotide + ATP + H(+) = deamido-NAD(+) + diphosphate [RHEA:22860]

Sub-pathway: NAD(+) from deamido-NAD(+) (L-Gln route)
Step 1 of 1: NAD(+) synthase (glutamine-hydrolyzing) (EC 6.3.5.1). Genes: WH47_10877 (A0A0L7RDJ9)
  deamido-NAD(+) + L-glutamine + ATP + H2O = L-glutamate + AMP + diphosphate + NAD(+) + H(+) [RHEA:24384]

Sub-pathway: quinolinate from L-kynurenine
Step 1 of 3: kynurenine 3-monooxygenase (EC 1.14.13.9). Genes: WH47_08199 (A0A0L7RGJ7)
  L-kynurenine + NADPH + O2 + H(+) = 3-hydroxy-L-kynurenine + NADP(+) + H2O [RHEA:20545]
